# Isoleucine Biosynthesis (SMP0396481, PW406954)

Organism: Alistipes shahii WAL 8301
Category: Metabolite Pathway / Metabolic
Propagated by homology from SMP0000838

## Description
Isoleucine biosynthesis begins with L-threonine from the threonine biosynthesis pathway. L-threonine interacts with threonine dehydratase biosynthetic releasing water, a hydrogen ion and (2Z)-2-aminobut-2-enoate. The latter is isomerized into a 2-iminobutanoate which interacts with water and a hydrogen ion spontaneously, resulting in the release of ammonium and 2-ketobutyric acid. 2-ketobutyric acid reacts with pyruvic acid and hydrogen ions through an acetohydroxybutanoate synthase / acetolactate synthase 2 resulting in carbon dioxide and (S)-2-Aceto-2-hydroxybutanoic acid. (S)-2-Aceto-2-hydroxybutanoic acid is reduced by an NADPH driven acetohydroxy acid isomeroreductase releasing NADP and acetohydroxy acid isomeroreductase. The latter compound is dehydrated by a dihydroxy acid dehydratase resulting in 3-methyl-2-oxovaleric acid. This compound reacts in a reversible reaction with L-glutamic acid through a Branched-chain-amino-acid aminotransferase resulting in oxoglutaric acid and L-isoleucine. L-isoleucine can also be transported into the cytoplasm through two different methods: a branched chain amino acid ABC transporter or a branched chain amino acid transporter BrnQy.

## Reactions among these elements
1.  (2Z)-2-aminobut-2-enoate => 2-iminobutanoate
2. 2-iminobutanoate + Water + Hydrogen Ion => Ammonium + 2-Ketobutyric acid
3. 3-Methyl-2-oxovaleric acid <=> 2-Keto-3-methyl-valerate

## Compounds and other labels in the diagram
 (2Z)-2-aminobut-2-enoate; (R) 2,3-Dihydroxy-3-methylvalerate; (S)-2-Aceto-2-hydroxybutanoic acid; 2-iminobutanoate; 2-Keto-3-methyl-valerate; 2-Ketobutyric acid; 3-Methyl-2-oxovaleric acid; Ammonium; L-Glutamic acid; L-Isoleucine; L-Threonine; NADP; NADPH; Oxoglutaric acid; Phosphate; Prephenate; Pyruvic acid; Reverse Transcriptase